One subsystem of EMBL GEMs Psychrobacter phenylpyruvicus DSM 7000 NBRC 102152, a genome-scale metabolic model of Psychrobacter phenylpyruvicus DSM 7000 NBRC 102152: 136 reactions and 116 genes.
The model file names no subsystems; reactions are grouped by the subsystem or pathway that their identifiers have in BiGG, VMH, KEGG or MetaCyc, so a group may be only a fragment of its pathway.

1. 4-amino-4-deoxychorismate synthase, EC 2.6.1.85
   Chorismate + L-Glutamine -> 4-amino-4-deoxychorismate + L-Glutamate  (cytosol)
   Genes: (WP_028857890.1 and WP_028858098.1) or (WP_028857890.1 and WP_028858158.1) or (WP_028858098.1 and WP_028858099.1)

2. 4-aminobenzoate synthase, EC 4.1.3.38
   4-amino-4-deoxychorismate -> 4-Aminobenzoate + H+ + Pyruvate  (cytosol)
   Genes: WP_028858368.1 or WP_028858373.1

3. Dihydropteroate synthase, EC 2.5.1.15
   4-Aminobenzoate + 6-hydroxymethyl-dihydropterin pyrophosphate -> Dihydropteroate + Diphosphate  (cytosol)
   Genes: WP_028857919.1

4. Dihydrofolate synthase, EC 6.3.2.17
   ATP + Dihydropteroate + L-Glutamate -> ADP + 7,8-Dihydrofolate + H+ + Phosphate  (cytosol)
   Genes: WP_081794453.1

5. Dihydrofolate reductase, EC 1.5.1.3
   7,8-Dihydrofolate + H+ + NADPH <-> NADP+ + 5,6,7,8-Tetrahydrofolate  (cytosol)
   Genes: WP_028857839.1

6. 1-deoxy-D-xylulose 5-phosphate synthase, EC 2.2.1.7
   Glyceraldehyde 3-phosphate + H+ + Pyruvate -> CO2 + 1-deoxy-D-xylulose 5-phosphate  (cytosol)
   Genes: WP_028858261.1

7. 1-deoxy-D-xylulose reductoisomerase, EC 1.1.1.267
   1-deoxy-D-xylulose 5-phosphate + H+ + NADPH -> 2-C-methyl-D-erythritol 4-phosphate + NADP+  (cytosol)
   Genes: WP_028858705.1

8. 2-C-methyl-D-erythritol 4-phosphate cytidylyltransferase, EC 2.7.7.60
   2-C-methyl-D-erythritol 4-phosphate + CTP + H+ -> 4-(cytidine 5'-diphospho)-2-C-methyl-D-erythritol + Diphosphate  (cytosol)
   Genes: WP_028858142.1

9. 4-(cytidine 5'-diphospho)-2-C-methyl-D-erythritol kinase, EC 2.7.1.148
   4-(cytidine 5'-diphospho)-2-C-methyl-D-erythritol + ATP -> 2-phospho-4-(cytidine 5'-diphospho)-2-C-methyl-D-erythritol + ADP + H+  (cytosol)
   Genes: WP_028858629.1

10. 2-C-methyl-D-erythritol 2,4-cyclodiphosphate synthase, EC 4.6.1.12
   2-phospho-4-(cytidine 5'-diphospho)-2-C-methyl-D-erythritol -> 2-C-methyl-D-erythritol 2,4-cyclodiphosphate + CMP  (cytosol)
   Genes: WP_028858519.1

11. 2C-methyl-D-erythritol 2,4 cyclodiphosphate dehydratase
   2-C-methyl-D-erythritol 2,4-cyclodiphosphate + NADH -> 1-hydroxy-2-methyl-2-(E)-butenyl 4-diphosphate + H2O + NAD+  (cytosol)
   Genes: WP_028859073.1

12. 1-hydroxy-2-methyl-2-(E)-butenyl 4-diphosphate reductase (dmpp), EC 1.17.1.2
   H+ + 1-hydroxy-2-methyl-2-(E)-butenyl 4-diphosphate + NADH -> Dimethylallyl diphosphate + H2O + NAD+  (cytosol)
   Genes: WP_028859013.1

13. Dimethylallyltranstransferase, EC 2.5.1.1
   Dimethylallyl diphosphate + Isopentenyl diphosphate -> Geranyl diphosphate + Diphosphate  (cytosol)
   Genes: WP_081794381.1

14. Geranyltranstransferase, EC 2.5.1.10
   Geranyl diphosphate + Isopentenyl diphosphate -> Farnesyl diphosphate + Diphosphate  (cytosol)
   Genes: WP_081794381.1

15. Octaprenyl pyrophosphate synthase, EC 2.5.1.90
   Farnesyl diphosphate + 5 Isopentenyl diphosphate -> All-trans-Octaprenyl diphosphate + 5 Diphosphate  (cytosol)
   Genes: WP_028858486.1

16. 1,4-dihydroxy-2-naphthoate octaprenyltransferase
   1,4-Dihydroxy-2-naphthoate + All-trans-Octaprenyl diphosphate -> 2-Demethylmenaquinone 8 + CO2 + H+ + Diphosphate  (cytosol)
   Genes: WP_028859914.1

17. S-adenosylmethione:2-demethylmenaquinone methyltransferase
   2-Demethylmenaquinone 8 + S-Adenosyl-L-methionine -> S-Adenosyl-L-homocysteine + H+ + Menaquinone 8  (cytosol)
   Genes: WP_081794348.1 or WP_081794426.1

18. L-aspartate oxidase
   L-Aspartate + Menaquinone 8 -> H+ + Iminoaspartate + Menaquinol 8  (cytosol)
   Genes: WP_081794411.1

19. Quinolinate synthase, EC 2.5.1.72
   Dihydroxyacetone phosphate + Iminoaspartate -> 2 H2O + Phosphate + Quinolinate  (cytosol)
   Genes: WP_028858976.1

20. Nicotinate-nucleotide diphosphorylase (carboxylating), EC 2.4.2.19
   2 H+ + 5-Phospho-alpha-D-ribose 1-diphosphate + Quinolinate -> CO2 + Nicotinate D-ribonucleotide + Diphosphate  (cytosol)
   Genes: WP_051584437.1

21. 1,4-dihydroxy-2-naphthoate octaprenyltransferase, EC 2.5.1.74
   1,4-Dihydroxy-2-naphthoate + H+ + All-trans-Octaprenyl diphosphate -> 2-Demethylmenaquinol 8 + CO2 + Diphosphate  (cytosol)
   Genes: WP_028859914.1

22. S-adenosylmethione:2-demthylmenaquinole methyltransferase (menaquinone 8), EC 2.1.1.163
   2-Demethylmenaquinol 8 + S-Adenosyl-L-methionine -> S-Adenosyl-L-homocysteine + H+ + Menaquinol 8  (cytosol)
   Genes: WP_081794426.1

23. Hydroxybenzoate octaprenyltransferase, EC 2.5.1.39
   4-Hydroxybenzoate + All-trans-Octaprenyl diphosphate -> 3-Octaprenyl-4-hydroxybenzoate + Diphosphate  (cytosol)
   Genes: WP_028857868.1

24. Octaprenyl-hydroxybenzoate decarboxylase, EC 4.1.1.98
   3-Octaprenyl-4-hydroxybenzoate + H+ -> 2-Octaprenylphenol + CO2  (cytosol)

25. 2-Octaprenylphenol hydroxylase
   2-Octaprenylphenol + 0.5 O2 -> 2-Octaprenyl-6-hydroxyphenol  (cytosol)
   Genes: WP_037032068.1

26. Undecaprenyl diphosphate synthase, EC 2.5.1, 2.5.1.31, 2.5.1.
   Farnesyl diphosphate + 8 Isopentenyl diphosphate -> 8 Diphosphate + Undecaprenyl diphosphate  (cytosol)
   Genes: WP_028858703.1

27. 1-hydroxy-2-methyl-2-(E)-butenyl 4-diphosphate reductase (ipdp), EC 1.17.1.2
   H+ + 1-hydroxy-2-methyl-2-(E)-butenyl 4-diphosphate + NADH -> H2O + Isopentenyl diphosphate + NAD+  (cytosol)
   Genes: WP_028857957.1 or WP_028859013.1

28. Pyridoxine 5'-phosphate synthase
   1-deoxy-D-xylulose 5-phosphate + NAD+ + O-Phospho-4-hydroxy-L-threonine -> CO2 + H+ + 2 H2O + NADH + Pyridoxine 5'-phosphate + Phosphate  (cytosol)
   Genes: WP_028858293.1 and WP_081794369.1

29. Pyridoxine 5'-phosphate oxidase, EC 1.4.3.5
   O2 + Pyridoxine 5'-phosphate -> Hydrogen peroxide + Pyridoxal 5'-phosphate  (cytosol)
   Genes: WP_028858914.1

30. D-alanine transaminase
   D-Alanine + Pyridoxal 5'-phosphate -> Pyridoxamine 5'-phosphate + Pyruvate  (cytosol)
   Genes: WP_028858651.1

31. Hypothetical enyme, EC 3.1.3.74
   H2O + Pyridoxamine 5'-phosphate -> Phosphate + Pyridoxamine  (cytosol)

32. Pyridoxamine 5'-phosphate oxidase, EC 1.4.3.5
   H2O + O2 + Pyridoxamine 5'-phosphate -> Hydrogen peroxide + Ammonium + Pyridoxal 5'-phosphate  (cytosol)
   Genes: WP_028858914.1

33. Alanine transaminase
   L-Alanine + Pyridoxal 5'-phosphate -> Pyridoxamine 5'-phosphate + Pyruvate  (cytosol)
   Genes: WP_028858651.1

34. Pyridoxal 5-phosphate phosphatase, EC 3.1.3.74
   H2O + Pyridoxal 5'-phosphate -> Phosphate + Pyridoxal  (cytosol)
   Genes: WP_037032196.1

35. Pyridoxal kinase, EC 2.7.1.35
   ATP + Pyridoxal -> ADP + H+ + Pyridoxal 5'-phosphate  (cytosol)

36. Pyridoxine 5-phosphate phosphatase, EC 3.1.3.74
   H2O + Pyridoxine 5'-phosphate -> Phosphate + Pyridoxine  (cytosol)
   Genes: WP_037032196.1

37. Thiazole phosphate synthesis
   ATP + L-Cysteine + 1-deoxy-D-xylulose 5-phosphate + L-Tyrosine -> 4-Methyl-5-(2-phosphoethyl)-thiazole + L-Alanine + AMP + CO2 + H+ + H2O + Diphosphate + 4-Hydroxy-benzyl alcohol  (cytosol)
   Genes: WP_028859718.1

38. Thiamine-phosphate diphosphorylase, EC 2.5.1.3
   2-Methyl-4-amino-5-hydroxymethylpyrimidine diphosphate + 4-Methyl-5-(2-phosphoethyl)-thiazole + H+ -> Diphosphate + Thiamin monophosphate  (cytosol)
   Genes: WP_081794443.1

39. Thiamine-phosphate kinase, EC 2.7.4.16
   ATP + Thiamin monophosphate -> ADP + Thiamine diphosphate  (cytosol)
   Genes: WP_028859718.1

40. Thiazole phosphate synthesis
   ATP + Dehydroglycine + 1-deoxy-D-xylulose 5-phosphate + H+ + IscS with bound sulfur + NADPH -> 4-Methyl-5-(2-phosphoethyl)-thiazole + AMP + CO2 + 2 H2O + IscS sulfur acceptor protein + NADP+ + Diphosphate  (cytosol)

41. ISC Cysteine desulfuration
   L-Cysteine + IscS sulfur acceptor protein -> L-Alanine + IscS with bound sulfur  (cytosol)
   Genes: WP_028858206.1

42. ISC [2Fe-2S] regeneration
   [2Fe-1S] desulfurated iron-sulfur cluster + IscS with bound sulfur + IscU scaffold protein -> 4 H+ + IscS sulfur acceptor protein + IscU with bound [2Fe-2S] cluster  (cytosol)
   Genes: WP_028858205.1 and WP_028858206.1

43. ISC [2Fe-2S] Synthesis II
   FADH2 + 2 Fe2+ + 2 IscS with bound sulfur + IscU with bound [2Fe-2S] cluster -> FAD + 6 H+ + 2 IscS sulfur acceptor protein + IscU with two bound [2Fe-2S] clusters  (cytosol)

44. ISC [4Fe-4S] Reduction
   FADH2 + 2 H+ + IscU with two bound [2Fe-2S] clusters -> FAD + IscU with bound [4Fe-4S] cluster  (cytosol)
   Genes: WP_028858205.1

45. ISC [4Fe-4S] Transfer
   4 H+ + IscU with bound [4Fe-4S] cluster -> [4Fe-4S] iron-sulfur cluster + IscU scaffold protein  (cytosol)
   Genes: WP_007395252.1 and WP_028858205.1

46. Lipoate synthase
   [4Fe-4S] iron-sulfur cluster + 2 S-Adenosyl-L-methionine + H+ + NAD+ + Octanoate (protein bound) -> [2Fe-2S] iron-sulfur cluster + 2 5'-Deoxyadenosine + 2 Fe2+ + Lipoate (protein bound) + 2 L-Methionine + NADH  (cytosol)
   Genes: WP_037031647.1

47. Biotin synthase
   [2Fe-2S] iron-sulfur cluster + S-Adenosyl-L-methionine + Dethiobiotin -> [2Fe-1S] desulfurated iron-sulfur cluster + Biotin + 5'-Deoxyadenosine + H+ + L-Methionine  (cytosol)
   Genes: WP_028859647.1

48. Biotin synthase, EC 2.8.1.6
   Dethiobiotin + 2 Sulfur <-> Biotin + Hydrogen sulfide  (cytosol)

49. 5'-deoxyadenosine nuclosidase
   5'-Deoxyadenosine + H2O -> 5'-deoxyribose + Adenine  (cytosol)

50. Ferrochelatase, EC 4.99.1.1
   Fe2+ + Protoporphyrin -> 2 H+ + Protoheme  (cytosol)
   Genes: WP_028858679.1

51. Sirohydrochlorin ferrochelatase, EC 4.99.1.4
   Fe2+ + Sirohydrochlorin -> 3 H+ + Siroheme  (cytosol)
   Genes: WP_028858060.1 or WP_028858527.1

52. ISC [2Fe-2S] Transfer
   4 H+ + IscU with bound [2Fe-2S] cluster -> [2Fe-2S] iron-sulfur cluster + IscU scaffold protein  (cytosol)
   Genes: WP_007395252.1 and WP_028858205.1

53. MoaD sulfuration (nadh, assumed)
   IscS with bound sulfur + MoaD Protein with bound AMP + NADH -> AMP + IscS sulfur acceptor protein + MoaD Protein with thiocarboxylate + NAD+  (cytosol)
   Genes: WP_028858206.1 and WP_028859627.1

54. Molybdopterin synthase
   Cyclic pyranopterin monophosphate + Cu2+ + 2 MoaD Protein with thiocarboxylate -> 5 H+ + 2 MoaD Protein with carboxylate + Molybdopterin  (cytosol)
   Genes: WP_028859627.1 and WP_028859628.1

55. Molybdopterin synthase sulfurylase
   ATP + H+ + MoaD Protein with carboxylate -> MoaD Protein with bound AMP + Diphosphate  (cytosol)
   Genes: WP_028858953.1 or WP_028859237.1

56. Molybdopterin adenylyltransferase, EC 2.7.7.75
   ATP + H+ + Molybdopterin -> Adenylated molybdopterin + Diphosphate  (cytosol)
   Genes: WP_028859624.1

57. Bis-molybdenum cofactor synthase
   Molybdenum cofactor + Adenylated molybdopterin -> AMP + Bis-molybdenum cofactor + Cu2+  (cytosol)
   Genes: WP_028859622.1

58. Bis-molybdopterin guanine dinucleotide synthase (single GDP)
   Bis-molybdenum cofactor + GTP + H+ -> Bis-molybdopterin mono-guanine dinucleotide + Diphosphate  (cytosol)

59. Bis-molybdopterin guanine dinucleotide synthase
   Bis-molybdopterin mono-guanine dinucleotide + GTP + H+ -> Bis-molybdopterin guanine dinucleotide + Diphosphate  (cytosol)

60. Molybdenum cofactor synthase
   2 H+ + Molybdate + Adenylated molybdopterin -> AMP + Cu2+ + H2O + Molybdenum cofactor  (cytosol)
   Genes: WP_028859622.1

61. Gamma-glutamylcysteine synthetase, EC 6.3.2.2
   ATP + L-Cysteine + L-Glutamate -> ADP + Gamma-L-Glutamyl-L-cysteine + H+ + Phosphate  (cytosol)
   Genes: WP_028857720.1

62. Glutathione synthetase, EC 6.3.2.3
   ATP + Gamma-L-Glutamyl-L-cysteine + Glycine -> ADP + Reduced glutathione + H+ + Phosphate  (cytosol)
   Genes: WP_028857905.1

63. Formaldehyde glutathione ligase (spontaneous), EC 4.4.1.22
   Formaldehyde + Reduced glutathione <-> Hydroxymethylglutathione  (cytosol)
   Genes: none (spontaneous)

64. Formaldehyde dehydrogenase, EC 1.1.1, 1.1.1.284
   Hydroxymethylglutathione + NAD+ <-> S-Formylglutathione + H+ + NADH  (cytosol)
   Genes: WP_028859702.1

65. S-Formylglutathione hydralase, EC 3.1.2.12
   S-Formylglutathione + H2O -> Formate + Reduced glutathione + H+  (cytosol)
   Genes: WP_028857967.1

66. Glutathione oxidoreductase, EC 1.8.1.7
   Oxidized glutathione + H+ + NADPH <-> 2 Reduced glutathione + NADP+  (cytosol)
   Genes: WP_028858866.1

67. Glutamyl-tRNA synthetase, EC 6.1.1.24
   ATP + L-Glutamate + TRNA (Glu) -> AMP + L-Glutamyl-tRNA(Glu) + Diphosphate  (cytosol)
   Genes: WP_028858382.1

68. Glutamyl-tRNA reductase, EC 1.2.1.70
   L-Glutamyl-tRNA(Glu) + H+ + NADPH -> L-Glutamate 1-semialdehyde + NADP+ + TRNA (Glu)  (cytosol)
   Genes: WP_028859151.1

69. Glutamate-1-semialdehyde aminotransferase, EC 5.4.3.8
   L-Glutamate 1-semialdehyde <-> 5-Amino-4-oxopentanoate  (cytosol)
   Genes: WP_028859134.1

70. Porphobilinogen synthase, EC 4.2.1.24
   2 5-Amino-4-oxopentanoate -> H+ + 2 H2O + Porphobilinogen  (cytosol)
   Genes: WP_028859679.1

71. Hydroxymethylbilane synthase, EC 4.3.1.8
   H2O + 4 Porphobilinogen -> Hydroxymethylbilane + 4 Ammonium  (cytosol)
   Genes: WP_028859662.1

72. Uroporphyrinogen-III synthase, EC 4.2.1.75
   Hydroxymethylbilane -> H2O + Uroporphyrinogen III  (cytosol)

73. Uroporphyrinogen methyltransferase, EC 2.1.1.107
   2 S-Adenosyl-L-methionine + Uroporphyrinogen III -> 2 S-Adenosyl-L-homocysteine + Dihydrosirohydrochlorin + H+  (cytosol)
   Genes: WP_028858060.1 or WP_028858527.1

74. Sirohydrochlorin dehydrogenase (NAD), EC 1.3.1.76
   Dihydrosirohydrochlorin + NAD+ -> H+ + NADH + Sirohydrochlorin  (cytosol)
   Genes: WP_028858060.1 or WP_028858527.1

75. Uroporphyrinogen decarboxylase (uroporphyrinogen III), EC 4.1.1.37
   4 H+ + Uroporphyrinogen III -> 4 CO2 + Coproporphyrinogen III  (cytosol)
   Genes: WP_037031969.1

76. Coproporphyrinogen oxidase (O2 required), EC 1.3.3.3
   Coproporphyrinogen III + 2 H+ + O2 -> 2 CO2 + 2 H2O + Protoporphyrinogen IX  (cytosol)
   Genes: WP_028858263.1 or WP_028859531.1

77. Protoporphyrinogen oxidase (aerobic), EC 1.3.3.4
   1.5 O2 + Protoporphyrinogen IX -> 3 H2O + Protoporphyrin  (cytosol)
   Genes: WP_028858820.1 or WP_028859648.1 or WP_081794386.1

78. Oxygen Independent coproporphyrinogen-III oxidase, EC 1.3.99.22
   2 S-Adenosyl-L-methionine + Coproporphyrinogen III -> 2 CO2 + 2 5'-Deoxyadenosine + 2 L-Methionine + Protoporphyrinogen IX  (cytosol)
   Genes: WP_028857810.1 or WP_028858150.1

79. O-Phospho-4-hydroxy-L-threonine:2-oxoglutarate aminotransferase, EC 2.6.1.52
   L-Glutamate + 2-Oxo-3-hydroxy-4-phosphobutanoate <-> 2-Oxoglutarate + O-Phospho-4-hydroxy-L-threonine  (cytosol)
   Genes: WP_028857997.1

80. 4-amino-2-methyl-5-phosphomethylpyrimidine synthetase
   5-amino-1-(5-phospho-D-ribosyl)imidazole + H2O -> 4-Amino-2-methyl-5-phosphomethylpyrimidine + 2 Formate + 4 H+  (cytosol)
   Genes: WP_028859671.1

81. Phosphomethylpyrimidine kinase, EC 2.7.4.7
   4-Amino-2-methyl-5-phosphomethylpyrimidine + ATP -> 2-Methyl-4-amino-5-hydroxymethylpyrimidine diphosphate + ADP  (cytosol)
   Genes: WP_028859500.1

82. 2-Methyl-4-amino-5-hydroxymethylpyrimidine diphosphatase
   2-Methyl-4-amino-5-hydroxymethylpyrimidine diphosphate + H2O -> 4-Amino-2-methyl-5-phosphomethylpyrimidine + H+ + Phosphate  (cytosol)
   Genes: WP_037032196.1

83. 4-amino-2-methyl-5-phosphomethylpyrimidine synthetase
   5-amino-1-(5-phospho-D-ribosyl)imidazole + H2O + NAD+ -> 4-Amino-2-methyl-5-phosphomethylpyrimidine + 2 Formate + 3 H+ + NADH  (cytosol)
   Genes: WP_028859671.1

84. Aspartate 1-decarboxylase, EC 4.1.1.15
   L-Aspartate + H+ -> Beta-Alanine + CO2  (cytosol)
   Genes: WP_028858625.1 or WP_028858816.1

85. Pantothenate synthase, EC 6.3.2.1
   Beta-Alanine + ATP + (R)-Pantoate -> AMP + H+ + (R)-Pantothenate + Diphosphate  (cytosol)
   Genes: WP_028858603.1

86. Pantothenate kinase, EC 2.7.1.33
   ATP + (R)-Pantothenate -> D-4'-Phosphopantothenate + ADP + H+  (cytosol)
   Genes: WP_028858326.1

87. Phosphopantothenate-cysteine ligase, EC 6.3.2.5
   D-4'-Phosphopantothenate + CTP + L-Cysteine -> N-((R)-4-Phosphopantothenoyl)-L-cysteine + CMP + H+ + Diphosphate  (cytosol)
   Genes: WP_028857878.1

88. Phosphopantothenoylcysteine decarboxylase, EC 4.1.1.36
   N-((R)-4-Phosphopantothenoyl)-L-cysteine + H+ -> CO2 + Pantetheine 4'-phosphate  (cytosol)
   Genes: WP_028857878.1

89. Pantetheine-phosphate adenylyltransferase, EC 2.7.7.3
   ATP + H+ + Pantetheine 4'-phosphate -> Dephospho-CoA + Diphosphate  (cytosol)
   Genes: WP_028858868.1

90. Dephospho-CoA kinase, EC 2.7.1.24
   ATP + Dephospho-CoA -> ADP + CoA + H+  (cytosol)
   Genes: WP_081794363.1

91. L-aspartate oxidase
   L-Aspartate + Ubiquinone-8 -> H+ + Iminoaspartate + Ubiquinol-8  (cytosol)
   Genes: WP_081794411.1

92. L-aspartate oxidase, EC 1.5.99
   L-Aspartate + Fumarate -> H+ + Iminoaspartate + Succinate  (cytosol)
   Genes: WP_081794411.1

93. L-aspartate oxidase, EC 1.4.3.16
   L-Aspartate + O2 -> H+ + Hydrogen peroxide + Iminoaspartate  (cytosol)
   Genes: WP_081794411.1

94. Biotin synthase (ala-L producing)
   L-Cysteine + Dethiobiotin -> L-Alanine + Biotin + 2 H+  (cytosol)
   Genes: WP_028859647.1

95. Biotin synthase, EC 2.8.1.6
   S-Adenosyl-L-methionine + Dethiobiotin + Sulfur -> Biotin + 5'-Deoxyadenosine + H+ + L-Methionine  (cytosol)
   Genes: WP_028859647.1

96. Chorismate pyruvate lyase, EC 4.1.3.40
   Chorismate -> 4-Hydroxybenzoate + Pyruvate  (cytosol)
   Genes: WP_028858649.1

97. Cyclic pyranopterin monophosphate synthase, EC 4.1.99.18
   GTP + H2O -> Cyclic pyranopterin monophosphate + Diphosphate  (cytosol)
   Genes: WP_028859626.1 and WP_081794456.1

98. 3,4-Dihydroxy-2-butanone-4-phosphate synthase, EC 4.1.99.12
   D-Ribulose 5-phosphate -> 3,4-dihydroxy-2-butanone 4-phosphate + Formate + H+  (cytosol)
   Genes: WP_028858262.1 or WP_028859115.1

99. Riboflavin synthase, EC 2.5.1.78
   4-(1-D-Ribitylamino)-5-aminouracil + 3,4-dihydroxy-2-butanone 4-phosphate -> 6,7-Dimethyl-8-(1-D-ribityl)lumazine + 2 H2O + Phosphate  (cytosol)
   Genes: WP_028859716.1

100. Riboflavin synthase, EC 2.5.1.9
   2 6,7-Dimethyl-8-(1-D-ribityl)lumazine -> 4-(1-D-Ribitylamino)-5-aminouracil + Riboflavin  (cytosol)
   Genes: WP_028857788.1

101. Riboflavin kinase, EC 2.7.1.26
   ATP + Riboflavin -> ADP + FMN + H+  (cytosol)
   Genes: WP_028859786.1

102. FMN adenylyltransferase, EC 2.7.7.2
   ATP + FMN + H+ -> FAD + Diphosphate  (cytosol)
   Genes: WP_028859786.1

103. FMN reductase, EC 1.5.1.42
   FMN + H+ + NADH -> Reduced FMN + NAD+  (cytosol)
   Genes: WP_028858107.1 or WP_028858327.1

104. Erythrose 4-phosphate dehydrogenase, EC 1.2.1.72
   D-Erythrose 4-phosphate + H2O + NAD+ <-> 4-Phospho-D-erythronate + 2 H+ + NADH  (cytosol)
   Genes: WP_028858758.1

105. Erythronate 4-phosphate (4per) dehydrogenase, EC 1.1.1.290
   4-Phospho-D-erythronate + NAD+ <-> H+ + NADH + 2-Oxo-3-hydroxy-4-phosphobutanoate  (cytosol)
   Genes: WP_028859190.1

106. FAD reductase, EC 1.5.1.45
   FAD + H+ + NADH -> FADH2 + NAD+  (cytosol)
   Genes: WP_028859502.1

107. GDP diphosphokinase, EC 2.7.6.5
   ATP + GDP -> AMP + H+ + Guanosine 3',5'-bis(diphosphate)  (cytosol)
   Genes: WP_028857954.1 or WP_028858288.1

108. Guanosine-3',5'-bis(diphosphate) 3'-diphosphatase, EC 3.1.7.2
   H2O + Guanosine 3',5'-bis(diphosphate) -> GDP + Diphosphate  (cytosol)
   Genes: WP_028857954.1 or WP_037032035.1

109. GTP cyclohydrolase I, EC 3.5.4.16
   GTP + H2O -> 2-Amino-4-hydroxy-6-(erythro-1,2,3-trihydroxypropyl)dihydropteridine triphosphate + Formate + H+  (cytosol)
   Genes: WP_081794378.1

110. Dihydroneopterin triphosphate pyrophosphatase, EC 3.6.1.67
   2-Amino-4-hydroxy-6-(erythro-1,2,3-trihydroxypropyl)dihydropteridine triphosphate + H2O -> Dihydroneopterin monophosphate + H+ + Diphosphate  (cytosol)
   Genes: WP_028858214.1 or WP_028859241.1 or WP_028859945.1 or WP_051584441.1

111. Dihydroneopterin monophosphate dephosphorylase, EC 3.6.1.-
   Dihydroneopterin monophosphate + H2O -> Dihydroneopterin + Phosphate  (cytosol)
   Genes: WP_028858214.1 or WP_028858842.1 or WP_028859241.1 or WP_028859945.1

112. Dihydroneopterin aldolase reversible, EC 4.1.2.25
   Dihydroneopterin <-> 6-hydroxymethyl dihydropterin + Glycolaldehyde  (cytosol)
   Genes: WP_028858926.1

113. 6-hydroxymethyl-dihydropterin pyrophosphokinase, EC 2.7.6.3
   6-hydroxymethyl dihydropterin + ATP -> 6-hydroxymethyl-dihydropterin pyrophosphate + AMP + H+  (cytosol)
   Genes: WP_037031744.1

114. GTP cyclohydrolase II (25drapp), EC 3.5.4.25
   GTP + 3 H2O -> 2,5-Diamino-6-(ribosylamino)-4-(3H)-pyrimidinone 5'-phosphate + Formate + 2 H+ + Diphosphate  (cytosol)
   Genes: WP_028858262.1

115. Diaminohydroxyphosphoribosylaminopryrimidine deaminase (25drapp), EC 3.5.4.26
   2,5-Diamino-6-(ribosylamino)-4-(3H)-pyrimidinone 5'-phosphate + H+ + H2O -> 5-Amino-6-(5'-phosphoribosylamino)uracil + Ammonium  (cytosol)
   Genes: WP_081794327.1

116. 5-amino-6-(5-phosphoribosylamino)uracil reductase, EC 1.1.1.193
   5-Amino-6-(5'-phosphoribosylamino)uracil + H+ + NADPH -> 5-Amino-6-(5'-phosphoribitylamino)uracil + NADP+  (cytosol)
   Genes: WP_081794327.1

117. Pyrimidine phosphatase, EC 3.1.3.-
   5-Amino-6-(5'-phosphoribitylamino)uracil + H2O -> 4-(1-D-Ribitylamino)-5-aminouracil + Phosphate  (cytosol)

118. GTP diphosphokinase, EC 2.7.6.5
   ATP + GTP -> AMP + Guanosine 3'-diphosphate 5'-triphosphate + H+  (cytosol)
   Genes: WP_028858288.1

119. Guanosine 3'-diphosphate 5'-triphosphate 3'-diphosphatase, EC 3.1.7.2
   Guanosine 3'-diphosphate 5'-triphosphate + H2O -> GTP + Diphosphate  (cytosol)
   Genes: WP_028857954.1 or WP_037032035.1

120. Guanosine-5'-triphosphate,3'-diphosphate diphosphatase, EC 3.6.1.40
   Guanosine 3'-diphosphate 5'-triphosphate + H2O -> H+ + Phosphate + Guanosine 3',5'-bis(diphosphate)  (cytosol)
   Genes: WP_028859132.1

121. Hydroxyethylthiazole kinase, EC 2.7.1.50
   4-Methyl-5-(2-hydroxyethyl)-thiazole + ATP -> 4-Methyl-5-(2-phosphoethyl)-thiazole + ADP + H+  (cytosol)
   Genes: WP_028859502.1

122. Hydroxymethylpyrimidine kinase (ATP), EC 2.7.1.49
   4-Amino-5-hydroxymethyl-2-methylpyrimidine + ATP -> 4-Amino-2-methyl-5-phosphomethylpyrimidine + ADP + H+  (cytosol)
   Genes: WP_028859500.1

123. Lipoate-ATP adenylate transferase, EC 2.7.7.63
   ATP + Lipoate -> Lipoyl-AMP + Diphosphate  (cytosol)
   Genes: WP_028859480.1

124. Lipoyl-adenylate protein ligase
   Lipoyl-AMP -> AMP + Lipoate (protein bound)  (cytosol)
   Genes: WP_028859480.1

125. Lipoyl(octanoyl) transferase
   H+ + Octanoyl-ACP (n-C8:0ACP) -> Acyl carrier protein + Octanoate (protein bound)  (cytosol)
   Genes: WP_028858025.1

126. 3-methyl-2-oxobutanoate hydroxymethyltransferase, EC 2.1.2.11
   3-Methyl-2-oxobutanoate + H2O + 5,10-Methylenetetrahydrofolate -> 2-Dehydropantoate + 5,6,7,8-Tetrahydrofolate  (cytosol)
   Genes: WP_028858602.1

127. 2-dehydropantoate 2-reductase, EC 1.1.1.169
   2-Dehydropantoate + H+ + NADPH -> NADP+ + (R)-Pantoate  (cytosol)

128. NAD diphosphatase, EC 3.6.1.9
   H2O + NAD+ -> AMP + 2 H+ + NMN  (cytosol)
   Genes: WP_028857849.1 or WP_028857860.1

129. Nicotinamide-nucleotide adenylyltransferase, EC 2.7.7.18
   ATP + H+ + NMN -> NAD+ + Diphosphate  (cytosol)
   Genes: WP_028859194.1 or WP_028859866.1 or WP_037031575.1

130. NAD kinase, EC 2.7.1.23
   ATP + NAD+ -> ADP + H+ + NADP+  (cytosol)
   Genes: WP_081794349.1

131. NAD synthase (nh3), EC 6.3.1.5
   ATP + Deamino-NAD+ + Ammonium -> AMP + H+ + NAD+ + Diphosphate  (cytosol)
   Genes: WP_028859523.1

132. Nicotinic acid mononucleotide pyrophosphorylase, EC 6.3.4.21
   ATP + H2O + Nicotinate + 5-Phospho-alpha-D-ribose 1-diphosphate -> ADP + Nicotinate D-ribonucleotide + Phosphate + Diphosphate  (cytosol)
   Genes: WP_028857963.1

133. Naphthoate synthase, EC 4.1.3.36
   O-Succinylbenzoyl-CoA -> CoA + 1,4-Dihydroxy-2-naphthoate  (cytosol)
   Genes: WP_028857827.1

134. Octanoate non-lipoylated apo domain ligase
   ATP + H+ + Octanoate (n-C8:0) -> AMP + Octanoate (protein bound) + Diphosphate  (cytosol)
   Genes: WP_028859480.1

135. Ribosylnicotinamide kinase, EC 2.7.1.22
   ATP + N Ribosylnicotinamide C11H15N2O5 -> ADP + H+ + NMN  (cytosol)
   Genes: WP_028859194.1

136. Tyrosine lyase, EC 4.1.99.19
   S-Adenosyl-L-methionine + NADPH + L-Tyrosine -> P-Cresol + 5'-Deoxyadenosine + Dehydroglycine + H+ + L-Methionine + NADP+  (cytosol)
   Genes: WP_081794469.1

Genes: WP_037032196.1, WP_028858368.1, WP_028858373.1, WP_028857890.1, WP_028858098.1, WP_028858158.1, WP_028858099.1, WP_028858651.1, WP_081794426.1, WP_081794348.1, WP_028859671.1, WP_081794327.1, WP_028858625.1, WP_028858816.1, WP_081794411.1, WP_028859622.1, WP_028859647.1, WP_028858629.1, WP_028858649.1, WP_028859626.1, WP_081794456.1, WP_028858263.1, WP_028859531.1, WP_028857810.1, WP_028858150.1, WP_028858262.1, WP_028859115.1, WP_028857839.1, WP_081794453.1, WP_028859914.1, WP_028858926.1, WP_028857919.1, WP_081794381.1, WP_028859013.1, WP_028858214.1, WP_028858842.1, WP_028859241.1, WP_028859945.1, WP_051584441.1, WP_081794363.1, WP_028858705.1, WP_028858261.1, WP_028858758.1, WP_028859502.1, WP_028859702.1, WP_028858679.1, WP_028859786.1, WP_028858107.1, WP_028858327.1, WP_028859134.1, WP_028857954.1, WP_028858288.1, WP_037032035.1, WP_028857720.1, WP_028859151.1, WP_028858382.1, WP_028858866.1, WP_028857905.1, WP_081794378.1, WP_028859132.1, WP_028857868.1, WP_028859662.1, WP_028859500.1, WP_037031744.1, WP_028858205.1, WP_028858206.1, WP_007395252.1, WP_028857957.1, WP_028859480.1, WP_028858025.1, WP_037031647.1, WP_028859073.1, WP_028858519.1, WP_028858142.1, WP_028859627.1, WP_028858602.1, WP_028859624.1, WP_028859628.1, WP_028858953.1, WP_028859237.1, WP_028857849.1, WP_028857860.1, WP_081794349.1, WP_028859523.1, WP_028857963.1, WP_028859194.1, WP_028859866.1, WP_037031575.1, WP_051584437.1, WP_028857827.1, WP_028858486.1, WP_028857997.1, WP_037032068.1, WP_028858603.1, WP_028858914.1, WP_028858293.1, WP_081794369.1, WP_028859190.1, WP_028858326.1, WP_028859679.1, WP_028857878.1, WP_028858820.1, WP_028859648.1, WP_081794386.1, WP_028858868.1, WP_028858976.1, WP_028859716.1, WP_028857788.1, WP_028857967.1, WP_028858060.1, WP_028858527.1, WP_028859718.1, WP_081794443.1, WP_081794469.1, WP_028858703.1, WP_037031969.1

Subsystem: Cofactor and Prosthetic Group Biosynthesis